L-leucine biosynthesis in Desulfovibrio legallii

Class: Amino-acid biosynthesis. Proteins placed by automatic annotation (unreviewed entries).

Sub-pathway: L-leucine from 3-methyl-2-oxobutanoate
Step 1 of 4: 2-isopropylmalate synthase (EC 2.3.3.13). Genes: leuA (SAMN05192586_12225, A0A1G7QLM3), leuA (EB812_10165, A0A6H3F9U6)
  3-methyl-2-oxobutanoate + acetyl-CoA + H2O = (2S)-2-isopropylmalate + CoA + H(+) [RHEA:21524]
Step 2 of 4: 3-isopropylmalate dehydratase (EC 4.2.1.33). Genes: leuC (SAMN05192586_12224, A0A1G7QLN1), leuD (SAMN05192586_12223, A0A1G7QP24), leuD (EB812_10175, A0A6H3F6Z2), leuC (EB812_10170, A0A6H3F9Q5)
  (2R,3S)-3-isopropylmalate = (2S)-2-isopropylmalate [RHEA:32287]
Step 3 of 4: 3-isopropylmalate dehydrogenase (EC 1.1.1.85). Genes: leuB (SAMN05192586_12222, A0A1G7QLH2), leuB (EB812_10180, A0A6H3F944)
  (2R,3S)-3-isopropylmalate + NAD(+) = 4-methyl-2-oxopentanoate + CO2 + NADH [RHEA:32271]
Step 4 of 4: branched-chain-amino-acid transaminase (EC 2.6.1.42). Genes: ilvE (SAMN05192586_10141, A0A1G7HUS5), ilvE (EB812_02995, A0A6H3FDM4)
  L-leucine + 2-oxoglutarate = 4-methyl-2-oxopentanoate + L-glutamate [RHEA:18321]
  L-valine + 2-oxoglutarate = 3-methyl-2-oxobutanoate + L-glutamate [RHEA:24813]
  L-isoleucine + 2-oxoglutarate = (S)-3-methyl-2-oxopentanoate + L-glutamate [RHEA:24801]
